# Acy3
Organism: Mus musculus (translated from human by orthology)
Identifier: Q91XE4
Protein name: N-acyl-aromatic-L-amino acid amidohydrolase (carboxylate-forming)

Regulation collected from pathway and interaction resources:
Binding partners, no direction known: Acy3 [HINT, HPRD; PMID 14656720]; Aspa [HINT, HuRI, InnateDB, IntAct; PMID 25910212, 25416956, 32296183]; Gorasp2 [HuRI, IntAct; PMID 21516116, 25416956, 29892012, 31515488, 32296183]; Pmm2 [HINT, HuRI, IntAct; PMID 26871637, 25416956, 32296183]